Organism: Digitaria exilis
Source: MapMan bin assignment (PLAZA 5.0)

Genes assigned to this bin (24):
Dexi5B01G0029750, Dexi4B01G0017290, Dexi6B01G0005870, Dexi6A01G0006450, Dexi6B01G0005940, Dexi5B01G0028600, Dexi5A01G0029490, Dexi7A01G0019080, Dexi6B01G0005990, Dexi6A01G0006480, Dexi6A01G0006470, Dexi6B01G0005890, Dexi6B01G0005900, Dexi6A01G0006460, Dexi7B01G0019900, Dexi6A01G0006490, Dexi5A01G0028340, Dexi4A01G0017650, Dexi6A01G0006510, Dexi6B01G0005930, Dexi7A01G0019320, Dexi6B01G0005920, Dexi6A01G0006500, Dexi4A01G0017660

MapMan bin: Secondary metabolism > phenolics > flavonoid biosynthesis > aurones > aureusidin synthase
Identifier: 9.2.2.8.1
Parent bin: Secondary metabolism > phenolics > flavonoid biosynthesis > aurones
